Organism: Filibacter tadaridae. Proteins placed by automatic annotation (unreviewed entries).

Sub-pathway: prephenate from chorismate
Step 1 of 1: chorismate mutase (EC 5.4.99.5). Genes: aroH (FILTAD_02018, A0A3P5X1P7)
  chorismate = prephenate [RHEA:13897]

Pathway: prephenate biosynthesis (metabolic intermediate biosynthesis) in Filibacter tadaridae.
